Glutamine biosynthesis in Gleimia hominis UMB0859

Genome GCF_002871945.2 (Actinomycetota); 3 of 6 orthologous groups present.

- GdhA, Glutamate dehydrogenase (COG0334; EC 1.4.1.2;EC 1.4.1.4): CJ187_RS04960 (WP_102217104.1, 417 aa), CJ187_RS09095 (WP_102216372.1, 444 aa)
- GlnA, Glutamine synthetase (COG0174; EC 6.3.1.2): CJ187_RS02645 (WP_102216542.1, 434 aa), CJ187_RS02915 (WP_102215830.1, 475 aa)
- GltD, NADPH-dependent glutamate synthase small chain (COG0493; EC 1.4.1.13): CJ187_RS00325 (WP_102216271.1, 476 aa)
Not found in this genome: GltB1 (COG0067), GltB2 (COG0069), GltB3 (COG0070)
